One subsystem of EMBL GEMs Effusibacillus pohliae DSM 22757, a genome-scale metabolic model of Effusibacillus pohliae DSM 22757: 86 reactions and 41 genes.
The model file names no subsystems; reactions are grouped by the subsystem or pathway that their identifiers have in BiGG, VMH, KEGG or MetaCyc, so a group may be only a fragment of its pathway.

1. 2',3'-cyclic-nucleotide phosphodiesterase (UMP) (periplasm), EC 3.1.4.16
   2',3'-Cyclic UMP + H2O -> 3'-UMP + H+  (periplasm)
   Genes: WP_018132603.1

2. 3'-nucleotidase (UMP) (periplasm), EC 3.1.3.6
   3'-UMP + H2O -> Phosphate + Uridine  (periplasm)
   Genes: WP_018132603.1

3. 2',3'-cyclic-nucleotide phosphodiesterase (CMP) (periplasm), EC 3.1.4.16
   2',3'-Cyclic CMP + H2O -> 3'-cmp + H+  (periplasm)
   Genes: WP_018132603.1

4. 3'-nucleotidase (CMP) (periplasm), EC 3.1.3.6
   3'-cmp + H2O -> Cytidine + Phosphate  (periplasm)
   Genes: WP_018132603.1

5. 2',3'-cyclic-nucleotide phosphodiesterase (AMP) (periplasm), EC 3.1.4.16
   2',3'-Cyclic AMP + H2O -> 3'-AMP + H+  (periplasm)
   Genes: WP_018132603.1

6. 3'-nucleotidase (AMP) (periplasm), EC 3.1.3.6
   3'-AMP + H2O -> Adenosine + Phosphate  (periplasm)
   Genes: WP_018132603.1

7. 2',3'-cyclic-nucleotide phosphodiesterase (GMP) (periplasm), EC 3.1.4.16
   2',3'-Cyclic GMP + H2O -> 3'-GMP + H+  (periplasm)
   Genes: WP_018132603.1

8. 3'-nucleotidase (GMP) (periplasm), EC 3.1.3.6
   3'-GMP + H2O -> Guanosine + Phosphate  (periplasm)
   Genes: WP_018132603.1

9. Adenylate kinase, EC 2.7.4.3
   AMP + ATP <-> 2 ADP  (cytosol)
   Genes: WP_018131301.1

10. Adenylate cyclase, EC 4.6.1.1
   ATP -> CAMP + Diphosphate  (cytosol)

11. 3',5'-cyclic-nucleotide phosphodiesterase, EC 3.1.4.53
   CAMP + H2O -> AMP + H+  (cytosol)
   Genes: WP_018132635.1

12. ATP amine hydrolysis (spontaneous), EC 3.5.4.18
   ATP + H+ + H2O -> ITP + Ammonium  (cytosol)
   Genes: none (spontaneous)

13. Nucleoside-triphosphatase (ITP), EC 3.6.1.5
   H2O + ITP -> H+ + IDP + Phosphate  (cytosol)
   Genes: WP_018132911.1

14. Nucleoside triphosphate pyrophosphorylase (itp), EC 3.6.1.8
   H2O + ITP -> H+ + IMP + Diphosphate  (cytosol)
   Genes: WP_018130995.1 or WP_018131765.1

15. Cytosine deaminase, EC 3.5.4.1
   Cytosine + H+ + H2O -> Ammonium + Uracil  (cytosol)
   Genes: WP_018131372.1

16. Deoxyuridine phosphorylase, EC 2.4.2.4
   Deoxyuridine + Phosphate <-> 2-Deoxy-D-ribose 1-phosphate + Uracil  (cytosol)
   Genes: WP_018131900.1 or WP_040393357.1

17. Purine-nucleoside phosphorylase (Deoxyadenosine), EC 2.4.2.1
   Deoxyadenosine + Phosphate <-> 2-Deoxy-D-ribose 1-phosphate + Adenine  (cytosol)
   Genes: WP_018131900.1 or WP_083910530.1

18. Purine-nucleoside phosphorylase (Deoxyguanosine), EC 2.4.2.4
   Deoxyguanosine + Phosphate <-> 2-Deoxy-D-ribose 1-phosphate + Guanine  (cytosol)
   Genes: WP_018131900.1 or WP_083910530.1

19. Purine-nucleoside phosphorylase (Deoxyinosine), EC 2.4.2.4
   Deoxyinosine + Phosphate <-> 2-Deoxy-D-ribose 1-phosphate + Hypoxanthine  (cytosol)
   Genes: WP_018131900.1

20. Thymidine phosphorylase, EC 2.4.2.4
   Phosphate + Thymidine <-> 2-Deoxy-D-ribose 1-phosphate + Thymine  (cytosol)
   Genes: WP_040393357.1

21. Hypoxanthine dehydrogenase, EC 1.17.1.4
   H2O + Hypoxanthine + NAD+ -> H+ + NADH + Xanthine  (cytosol)
   Genes: WP_083910535.1

22. Purine-nucleoside phosphorylase (Xanthosine), EC 2.4.2.1
   Phosphate + Xanthosine <-> Alpha-D-Ribose 1-phosphate + Xanthine  (cytosol)
   Genes: WP_018131900.1

23. Purine-nucleoside phosphorylase (Adenosine), EC 2.4.2.1
   Adenosine + Phosphate <-> Adenine + Alpha-D-Ribose 1-phosphate  (cytosol)
   Genes: WP_018131900.1 or WP_083910530.1

24. Adenine deaminase, EC 3.5.4.2
   Adenine + H+ + H2O -> Hypoxanthine + Ammonium  (cytosol)
   Genes: WP_083910404.1

25. Hypoxanthine phosphoribosyltransferase (Hypoxanthine), EC 2.4.2.8
   Hypoxanthine + 5-Phospho-alpha-D-ribose 1-diphosphate -> IMP + Diphosphate  (cytosol)
   Genes: WP_018131747.1

26. Purine-nucleoside phosphorylase (Inosine), EC 2.4.2.15
   Inosine + Phosphate <-> Hypoxanthine + Alpha-D-Ribose 1-phosphate  (cytosol)
   Genes: WP_018131900.1 or WP_083910530.1

27. Purine-nucleoside phosphorylase (Guanosine), EC 2.4.2.15
   Guanosine + Phosphate <-> Guanine + Alpha-D-Ribose 1-phosphate  (cytosol)
   Genes: WP_018131900.1 or WP_083910530.1

28. Guanine phosphoribosyltransferase, EC 2.4.2.8
   Guanine + 5-Phospho-alpha-D-ribose 1-diphosphate -> GMP + Diphosphate  (cytosol)
   Genes: WP_018130839.1 or WP_018131747.1

29. Guanylate kinase (GMP:ATP), EC 2.7.4.8
   ATP + GMP <-> ADP + GDP  (cytosol)
   Genes: WP_018132921.1

30. 5'-nucleotidase (GMP), EC 3.1.3.5
   GMP + H2O -> Guanosine + Phosphate  (cytosol)
   Genes: WP_018132603.1

31. Pyrimidine-nucleoside phosphorylase (uracil), EC 2.4.2.3
   Phosphate + Uridine <-> Alpha-D-Ribose 1-phosphate + Uracil  (cytosol)
   Genes: WP_040393357.1

32. Uracil phosphoribosyltransferase, EC 2.4.2.9
   5-Phospho-alpha-D-ribose 1-diphosphate + Uracil -> Diphosphate + UMP  (cytosol)
   Genes: WP_018132393.1 or WP_018132973.1

33. 5'-nucleotidase (UMP), EC 3.1.3.5
   H2O + UMP -> Phosphate + Uridine  (cytosol)
   Genes: WP_018130478.1 or WP_018132603.1

34. UMP kinase, EC 2.7.4.4
   ATP + UMP <-> ADP + UDP  (cytosol)
   Genes: WP_018130762.1 or WP_018132529.1

35. Adenine phosphoribosyltransferase, EC 2.4.2.8
   Adenine + 5-Phospho-alpha-D-ribose 1-diphosphate -> AMP + Diphosphate  (cytosol)
   Genes: WP_018130839.1

36. Xanthine dehydrogenase, EC 1.17.1.4
   H2O + NAD+ + Xanthine -> H+ + NADH + Urate  (cytosol)
   Genes: WP_083910535.1

37. Xanthine phosphoribosyltransferase, EC 2.4.2.8
   5-Phospho-alpha-D-ribose 1-diphosphate + Xanthine -> Diphosphate + Xanthosine 5'-phosphate  (cytosol)
   Genes: WP_018131780.1

38. 5'-nucleotidase (XMP), EC 3.1.3.5
   H2O + Xanthosine 5'-phosphate -> Phosphate + Xanthosine  (cytosol)
   Genes: WP_018132603.1

39. Cytidylate kinase (CMP), EC 2.7.4.25
   ATP + CMP <-> ADP + CDP  (cytosol)
   Genes: WP_018130762.1

40. Nucleoside-diphosphate kinase (ATP:CDP), EC 2.7.4.6
   ATP + CDP <-> ADP + CTP  (cytosol)
   Genes: WP_018133238.1

41. Nucleoside-triphosphatase (CTP), EC 3.6.1.5
   CTP + H2O -> CDP + H+ + Phosphate  (cytosol)
   Genes: WP_018132911.1

42. Ribonucleoside-diphosphate reductase (CDP), EC 1.17.4.1
   CDP + Reduced thioredoxin -> DCDP + H2O + Oxidized thioredoxin  (cytosol)
   Genes: WP_018131875.1 or WP_018133437.1

43. Cytidylate kinase (dCMP), EC 2.7.4.25
   ATP + DCMP <-> ADP + DCDP  (cytosol)
   Genes: WP_018130762.1

44. Nucleoside-diphosphate kinase (ATP:dCDP), EC 2.7.4.6
   ATP + DCDP <-> ADP + DCTP  (cytosol)
   Genes: WP_018133238.1

45. Nucleoside triphosphate pyrophosphorylase (dctp), EC 3.6.1.65
   DCTP + H2O -> DCMP + H+ + Diphosphate  (cytosol)
   Genes: WP_018131765.1 or WP_018132083.1 or WP_018132643.1

46. 5'-nucleotidase (dCMP), EC 3.1.3.89
   DCMP + H2O -> Deoxycytidine + Phosphate  (cytosol)
   Genes: WP_018131028.1 or WP_018132603.1

47. Deoxycytidine deaminase, EC 3.5.4.5
   Deoxycytidine + H+ + H2O -> Deoxyuridine + Ammonium  (cytosol)
   Genes: WP_018131832.1

48. Deoxyuridine kinase (ATP:Deoxyuridine), EC 2.7.1.21
   ATP + Deoxyuridine -> ADP + DUMP + H+  (cytosol)
   Genes: WP_026174364.1

49. 5'-nucleotidase (dUMP), EC 3.1.3.89
   DUMP + H2O -> Deoxyuridine + Phosphate  (cytosol)
   Genes: WP_018130478.1 or WP_018131028.1 or WP_018132603.1

50. Uridylate kinase (dUMP), EC 2.7.4.9
   ATP + DUMP <-> ADP + DUDP  (cytosol)
   Genes: WP_018130762.1 or WP_018132529.1 or WP_040393295.1

51. Nucleoside-diphosphate kinase (ATP:dUDP), EC 2.7.4.6
   ATP + DUDP <-> ADP + DUTP  (cytosol)
   Genes: WP_018133238.1

52. DUTP diphosphatase, EC 3.6.1.23
   DUTP + H2O -> DUMP + H+ + Diphosphate  (cytosol)
   Genes: WP_026174309.1

53. Nucleoside triphosphate pyrophosphorylase (ctp), EC 3.6.1.8
   CTP + H2O -> CMP + H+ + Diphosphate  (cytosol)
   Genes: WP_018131765.1 or WP_018132083.1 or WP_018132643.1

54. Diguanylate cyclase
   2 GTP -> 2 Diphosphate + Cyclic diguanosine monophosphate  (cytosol)
   Genes: WP_018130600.1 or WP_018132252.1 or WP_018132293.1 or WP_018132609.1 or WP_018132981.1 or WP_018133217.1 or WP_083910452.1

55. GTP amine hydrolysis (spontaneous)
   GTP + H+ + H2O -> Ammonium + XTP  (cytosol)
   Genes: none (spontaneous)

56. Nucleoside triphosphate pyrophosphorylase (xtp), EC 3.6.1.66
   H2O + XTP -> H+ + Diphosphate + Xanthosine 5'-phosphate  (cytosol)
   Genes: WP_018130995.1

57. Linear diguanylate phosphodiesterase
   H2O + 5-Phosphoguanylyl(3->5)guanosine -> 2 GMP + H+  (cytosol)

58. Nucleoside-diphosphate kinase (ATP:GDP), EC 2.7.4.6
   ATP + GDP <-> ADP + GTP  (cytosol)
   Genes: WP_018133238.1

59. Nucleoside-diphosphate kinase (ATP:UDP), EC 2.7.4.6
   ATP + UDP <-> ADP + UTP  (cytosol)
   Genes: WP_018133238.1

60. Nucleoside triphosphate pyrophosphorylase (utp), EC 3.6.1.8
   H2O + UTP -> H+ + Diphosphate + UMP  (cytosol)
   Genes: WP_018131765.1

61. Nicotinate-nucleotide adenylyltransferase, EC 2.7.7.18
   ATP + H+ + Nicotinate D-ribonucleotide <-> Deamino-NAD+ + Diphosphate  (cytosol)
   Genes: WP_018131858.1 or WP_018133582.1

62. 5'-nucleotidase (CMP), EC 3.1.3.91
   CMP + H2O -> Cytidine + Phosphate  (cytosol)
   Genes: WP_018132603.1

63. Cytidine deaminase, EC 3.5.4.5
   Cytidine + H+ + H2O -> Ammonium + Uridine  (cytosol)
   Genes: WP_018131832.1

64. 5'-nucleotidase (AMP), EC 3.1.3.5
   AMP + H2O -> Adenosine + Phosphate  (cytosol)
   Genes: WP_018132603.1

65. Nucleoside-triphosphatase (GTP), EC 3.6.5.6
   GTP + H2O -> GDP + H+ + Phosphate  (cytosol)
   Genes: WP_018132911.1

66. Nucleoside triphosphate pyrophosphorylase (gtp), EC 3.6.1.8
   GTP + H2O -> GMP + H+ + Diphosphate  (cytosol)
   Genes: WP_018131765.1 or WP_018132643.1

67. Nucleoside triphosphate pyrophosphorylase (atp), EC 3.6.1.8
   ATP + H2O -> AMP + H+ + Diphosphate  (cytosol)
   Genes: WP_018131765.1

68. Ribonucleoside-diphosphate reductase (ADP), EC 1.17.4.1
   ADP + Reduced thioredoxin -> DADP + H2O + Oxidized thioredoxin  (cytosol)
   Genes: WP_018131875.1 or WP_018133437.1

69. Deoxyadenylate kinase, EC 2.7.4.3
   ATP + DAMP <-> ADP + DADP  (cytosol)
   Genes: WP_018131301.1 or WP_083910638.1

70. Nucleoside-diphosphate kinase (ATP:dADP), EC 2.7.4.6
   ATP + DADP <-> ADP + DATP  (cytosol)
   Genes: WP_018133238.1

71. DATP amine hydrolysis (spontaneous)
   DATP + H+ + H2O -> DITP + Ammonium  (cytosol)
   Genes: none (spontaneous)

72. Nucleoside triphosphate pyrophosphorylase (ditp), EC 3.6.1.66
   DITP + H2O -> DIMP + H+ + Diphosphate  (cytosol)
   Genes: WP_018130995.1 or WP_018131765.1

73. 5'-nucleotidase (dIMP)
   DIMP + H2O -> Deoxyinosine + Phosphate  (cytosol)
   Genes: WP_018131028.1

74. Nucleoside triphosphate pyrophosphorylase (datp), EC 3.6.1.19
   DATP + H2O -> DAMP + H+ + Diphosphate  (cytosol)
   Genes: WP_018131765.1

75. 5'-nucleotidase (dAMP), EC 3.1.3.89
   DAMP + H2O -> Deoxyadenosine + Phosphate  (cytosol)
   Genes: WP_018131028.1 or WP_018132603.1

76. Ribonucleoside-diphosphate reductase (GDP), EC 1.17.4.1
   GDP + Reduced thioredoxin -> DGDP + H2O + Oxidized thioredoxin  (cytosol)
   Genes: WP_018131875.1 or WP_018133437.1

77. Deoxyguanylate kinase (dGMP:ATP), EC 2.7.4.8
   ATP + DGMP <-> ADP + DGDP  (cytosol)
   Genes: WP_018132921.1

78. Nucleoside-diphosphate kinase (ATP:dGDP), EC 2.7.4.6
   ATP + DGDP <-> ADP + DGTP  (cytosol)
   Genes: WP_018133238.1

79. Nucleoside triphosphate pyrophosphorylase (dgtp), EC 3.6.1.19
   DGTP + H2O -> DGMP + H+ + Diphosphate  (cytosol)
   Genes: WP_018131765.1 or WP_018132643.1

80. 5'-nucleotidase (dGMP), EC 3.1.3.89
   DGMP + H2O -> Deoxyguanosine + Phosphate  (cytosol)
   Genes: WP_018131028.1 or WP_018132603.1

81. Ribonucleoside-diphosphate reductase (UDP), EC 1.17.4.1
   Reduced thioredoxin + UDP -> DUDP + H2O + Oxidized thioredoxin  (cytosol)
   Genes: WP_018131875.1 or WP_018133437.1

82. DTMP kinase, EC 2.7.4.9
   ATP + DTMP <-> ADP + DTDP  (cytosol)
   Genes: WP_040393295.1

83. Nucleoside-diphosphate kinase (ATP:dTDP), EC 2.7.4.6
   ATP + DTDP <-> ADP + DTTP  (cytosol)
   Genes: WP_018133238.1

84. Nucleoside triphosphate pyrophosphorylase (dttp), EC 3.6.1.19
   DTTP + H2O -> DTMP + H+ + Diphosphate  (cytosol)
   Genes: WP_018131765.1

85. 5'-nucleotidase (dTMP), EC 3.1.3.89
   DTMP + H2O -> Phosphate + Thymidine  (cytosol)
   Genes: WP_018130478.1 or WP_018131028.1 or WP_018132603.1

86. Thymidine kinase (ATP:thymidine), EC 2.7.1.21
   ATP + Thymidine -> ADP + DTMP + H+  (cytosol)
   Genes: WP_026174364.1

Genes: WP_018132603.1, WP_083910404.1, WP_018131301.1, WP_018130839.1, WP_018131372.1, WP_018131832.1, WP_018130762.1, WP_083910638.1, WP_018132921.1, WP_018130600.1, WP_018132252.1, WP_018132293.1, WP_018132609.1, WP_018132981.1, WP_018133217.1, WP_083910452.1, WP_040393295.1, WP_026174364.1, WP_018131900.1, WP_040393357.1, WP_026174309.1, WP_018131747.1, WP_083910535.1, WP_018133238.1, WP_018131858.1, WP_018133582.1, WP_018130478.1, WP_018131028.1, WP_018132911.1, WP_018131765.1, WP_018132643.1, WP_018130995.1, WP_018132083.1, WP_018132635.1, WP_083910530.1, WP_018131875.1, WP_018133437.1, WP_018132529.1, WP_018132393.1, WP_018132973.1, WP_018131780.1

Subsystem: Nucleotide Salvage Pathway